MAPK signaling pathway - Ctenopharyngodon idella (grass carp) (part 2 of 2)
KEGG pathway cide04010
Organism: Ctenopharyngodon idella (grass carp) (Eukaryotes > Animals > Fishes > Cypriniformes)
The steps and any description are KEGG's general ones. This genome's genes are matched to them by orthology.

Genes:
* 127508035: insulin [K04526]
* 127508413: heat shock 70 kDa protein [K03283]
* hsp70.3 (127508414): heat shock cognate 70-kd protein, tandem duplicate 3 [K03283]
* map2k4a (127508428): dual specificity mitogen-activated protein kinase kinase 4a isoform X1 [K04430; EC 2.7.12.2]
* pdgfbb (127508464): protein kinase 4 [K04359]
* atf4b (127508471): LOW QUALITY PROTEIN: activating transcription factor 4b [K04374]
* zgc:55558 (127508487): GTPase KRas [K07827]
* cacna1ha (127508583): voltage-dependent calcium channel T type alpha-1H [K04855]
* taok2a (127508608): serine/threonine-protein kinase TAO2 isoform X1 [K04429; EC 2.7.11.1]
* nlk1 (127508611): nemo-like kinase, type 1 [K04468; EC 2.7.11.24]
* ngfra (127508616): tumor necrosis factor receptor superfamily member 16 [K02583]
* grb2b (127508627): growth factor receptor-bound protein 2 [K04364]
* 127508687: ras-related C3 botulinum toxin substrate 1-like [K04392]
* prkcab (127508774): protein kinase C alpha type isoform X1 [K02677; EC 2.7.11.13]
* cacng5b (127508891): voltage-dependent calcium channel gamma-5 [K04870]
* rac1b (127508911): ras-related C3 botulinum toxin substrate 1b [K04392]
* map3k14a (127509022): mitogen-activated protein kinase kinase kinase 14 isoform X1 [K04466; EC 2.7.11.25]
* prkcbb (127509047): protein kinase C beta type isoform X1 [K19662; EC 2.7.11.13]
* fgf21 (127509094): fibroblast growth factor 21 [K22429]
* dusp3b (127509104): dual specificity protein phosphatase 3b [K17614; EC 3.1.3.16, 3.1.3.48]
* cacna1ia (127509117): voltage-dependent calcium channel T type alpha-1I [K04856]
* rac2 (127509135): Ras-related C3 botulinum toxin substrate 2 [K07860]
* map3k3 (127509155): mitogen-activated protein kinase kinase kinase 3 [K04421; EC 2.7.11.25]
* gna12a (127509296): guanine nucleotide-binding protein subunit alpha-12a [K04346]
* ppp3r1b (127509346): calcineurin subunit B type 1b [K06268]
* cacng1b (127509378): voltage-dependent calcium channel gamma-1 [K04866]
* 127509502: heat shock 70 kDa protein-like [K03283]
* mapk3 (127509562): mitogen-activated protein kinase 3 [K04371; EC 2.7.11.24]
* pdgfab (127509581): platelet-derived growth factor alpha polypeptide b isoform X1 [K04359]
* cacna1aa (127509613): voltage-dependent calcium channel P/Q type alpha-1A [K04344]
* mapk8ip3 (127509669): mitogen-activated protein kinase 8 interacting protein 3 [K04436]
* cacng2a (127509690): voltage-dependent calcium channel gamma-2 [K04867]
* cacng4b (127509756): voltage-dependent calcium channel gamma-4 [K04869]
* cacng3b (127509757): voltage-dependent calcium channel gamma-3 [K04868]
* rac3a (127509821): Ras-related C3 botulinum toxin substrate 3 [K07861]
* rapgef2a (127510384): Rap guanine nucleotide exchange factor 2 [K08018]
* vegfab (127510490): vascular endothelial growth factor Ab isoform X1 [K05448]
* mapk12b (127510537): mitogen-activated protein kinase 12b isoform X1 [K04441; EC 2.7.11.24]
* mapk11 (127510539): mitogen-activated protein kinase 11 [K04441; EC 2.7.11.24]
* dusp16 (127510779): dual specificity protein phosphatase 16 [K04459; EC 3.1.3.16, 3.1.3.48]
* erbb4a (127510799): receptor tyrosine-protein kinase erbB-4 isoform X1 [K05085; EC 2.7.10.1]
* cacna2d1a (127510912): voltage-dependent calcium channel alpha-2/delta-1 [K04858]
* kitlgb (127511000): kit ligand b isoform X1 [K05461]
* igf1 (127511009): insulin-like growth factor I isoform X1 [K05459]
* fgf23 (127511010): fibroblast growth factor 23 [K22428]
* hgfa (127511019): hepatocyte growth factor a isoform X1 [K05460]
* ptprr (127511097): tyrosine-protein phosphatase non-receptor type 5 [K04458; EC 3.1.3.48]
* rap1b (127511385): ras-related protein Rap-1b [K07836]
* cacna2d4a (127511413): voltage-dependent calcium channel alpha-2/delta-4 [K04861]
* fgf6b (127511471): fibroblast growth factor 6b [K04358]
* cacna1c (127511476): voltage-dependent calcium channel L type alpha-1C [K04850]
* ntf3 (127511485): neurotrophin-3 [K04356]
* rasa1a (127512021): Ras GTPase-activating protein 1 [K04352]
* tek (127512113): tyrosine-protein kinase receptor Tie-2 [K05121; EC 2.7.10.1]
* 127512115: cytosolic phospholipase A2 [K16342; EC 3.1.1.4]
* 127512151: TNF receptor-associated factor 2 [K03173; EC 2.3.2.27]
* traf2a (127512173): TNF receptor-associated factor 2 isoform X1 [K03173; EC 2.3.2.27]
* rps6ka3a (127512180): ribosomal protein S6 kinase alpha-1 [K04373; EC 2.7.11.1]
* 127512273: cytosolic phospholipase A2 [K16342; EC 3.1.1.4]
* taok3b (127512416): serine/threonine-protein kinase TAO3 isoform X1 [K04429; EC 2.7.11.1]
* mef2cb (127512440): myocyte enhancer factor 2cb isoform X1 [K04454]
* tp53 (127512451): cellular tumor antigen p53 isoform X1 [K04451]
* ins (127512529): insulin [K04526]
* cacna1ba (127512553): voltage-dependent calcium channel N type alpha-1B [K04849]
* rps6ka4 (127512723): ribosomal protein S6 kinase alpha-4 [K16510; EC 2.7.11.1]
* taok3a (127512819): serine/threonine-protein kinase TAO3 isoform X1 [K04429; EC 2.7.11.1]
* 127512906: cytosolic phospholipase A2 [K16342; EC 3.1.1.4]
* 127512908: cytosolic phospholipase A2 [K16342; EC 3.1.1.4]
* araf (127512955): serine/threonine-protein kinase A-Raf [K08845; EC 2.7.11.1]
* fgf8b (127512992): fibroblast growth factor 8b [K04358]
* 127513086: cytosolic phospholipase A2 [K16342; EC 3.1.1.4]
* 127513088: cytosolic phospholipase A2 [K16342; EC 3.1.1.4]
* 127513089: cytosolic phospholipase A2 [K16342; EC 3.1.1.4]
* 127513090: cytosolic phospholipase A2 [K16342; EC 3.1.1.4]
* hspb1 (127513115): heat shock protein beta-1 [K04455]
* 127513122: cytosolic phospholipase A2 [K16342; EC 3.1.1.4]
* ntrk2b (127513233): neurotrophic tyrosine kinase, receptor, type 2b [K04360; EC 2.7.10.1]
* mapkapk5 (127513244): MAP kinase-activated protein kinase 5 [K04442; EC 2.7.11.1]
* fgf5 (127513306): fibroblast growth factor 5 [K04358]
* traf2b (127513416): TNF receptor-associated factor 2 isoform X1 [K03173; EC 2.3.2.27]
* cacng3a (127513418): voltage-dependent calcium channel gamma-3 [K04868]
* mapk1 (127513496): mitogen-activated protein kinase 1 isoform X1 [K04371; EC 2.7.11.24]
* rasgrf2b (127513526): Ras-specific guanine nucleotide-releasing factor 2 [K12326]
* 127513529: cytosolic phospholipase A2 [K16342; EC 3.1.1.4]
* fgf10b (127513624): fibroblast growth factor 10b [K04358]
* akt3b (127513634): RAC-gamma serine/threonine-protein kinase [K04456; EC 2.7.11.1]
* ppp3cca (127513672): protein phosphatase 3, catalytic subunit, gamma isozyme, a isoform X1 [K04348; EC 3.1.3.16]
* june (127513691): junE proto-oncogene, AP-1 transcription factor subunit [K04448]
* fgf20a (127513718): fibroblast growth factor 20a [K04358]
* 127513821: voltage-dependent calcium channel T type alpha-1I [K04856]
* tab1 (127513828): TAK1-binding protein 1 [K04403]
* atf4a (127513836): cyclic AMP-dependent transcription factor ATF-4 [K04374]
* 127513841: voltage-dependent calcium channel gamma-2 [K04867]
* tgfa (127514085): protransforming growth factor alpha isoform X1 [K08774]
* epha2a (127514087): ephrin type-A receptor 2a isoform X1 [K05103; EC 2.7.10.1]
* map3k2 (127514127): mitogen-activated protein kinase kinase kinase 2 [K04420; EC 2.7.11.25]
* grb2a (127514131): growth factor receptor-bound protein 2 [K04364]
* cacna2d2a (127514315): voltage-dependent calcium channel alpha-2/delta-2 [K04859]
* prkcaa (127514577): protein kinase C, alpha, a [K02677; EC 2.7.11.13]
* cacng5a (127514579): voltage-dependent calcium channel gamma-5 [K04870]
* cacng1a (127514580): voltage-dependent calcium channel gamma-1 [K04866]
* cacng4a (127514582): voltage-dependent calcium channel gamma-4 [K04869]
* erbb3a (127514588): receptor tyrosine-protein kinase erbB-3a isoform X1 [K05084; EC 2.7.10.1]
* 127514624: protein kinase Npk [K04424; EC 2.7.11.25]
* cacnb4b (127514640): voltage-dependent calcium channel beta-4 [K04865]
* map2k7 (127514659): dual specificity mitogen-activated protein kinase kinase 7 isoform X1 [K04431; EC 2.7.12.2]
* ddit3 (127514667): DNA damage-inducible transcript 3 protein [K04452]
* ngfb (127514744): nerve growth factor isoform X1 [K02582]
* gadd45ab (127515000): growth arrest and DNA-damage-inducible protein [K04402]
* gng12b (127515001): guanine nucleotide-binding protein G(I)/G(S)/G(O) subunit gamma-12 [K04347]
* 127515018: glial cell line-derived neurotrophic factor [K25415]
* map4k2 (127515203): mitogen-activated protein kinase kinase kinase kinase 2 isoform X1 [K04414; EC 2.7.11.1]
* ecsit (127515210): evolutionarily conserved signaling intermediate in Toll pathway [K04405]
* tradd (127515345): tumor necrosis factor receptor type 1-associated DEATH domain protein [K03171]
* igf2a (127515409): insulin-like growth factor 2a [K13769]
* rras2 (127515439): ras-related protein R-Ras2 isoform X1 [K07830]
* vegfc (127515561): vascular endothelial growth factor C isoform X1 [K05449]
* 127515598: protein phosphatase 3 catalytic subunit alpha isoform X1 [K04348; EC 3.1.3.16]
* arrb2b (127515728): beta-arrestin [K04439]
* map2k5 (127515733): dual specificity mitogen-activated protein kinase kinase 5 isoform X1 [K04463; EC 2.7.12.2]
* cacnb2a (127515831): voltage-dependent calcium channel beta-2 [K04863]
* mapk8ip1b (127515857): mitogen-activated protein kinase 8 interacting protein 1 [K04434]
* traf6 (127515905): TNF receptor-associated factor 6 [K03175; EC 2.3.2.27]
* 127515910: mitogen-activated protein kinase kinase kinase 11 [K04419; EC 2.7.11.25]
* rela (127515912): transcription factor p65 [K04735]
* 127515925: RAS guanyl-releasing protein 2 [K12361]
* nfatc3a (127515993): nuclear factor of activated T-cells, cytoplasmic 3 [K17333]
* 127516134: cellular tumor antigen p53-like [K04451]
* igf1rb (127516213): insulin-like growth factor 1b receptor [K05087; EC 2.7.10.1]
* ptpn5 (127516339): tyrosine-protein phosphatase non-receptor type 5 [K18018; EC 3.1.3.48]
* hrasb (127516364): HRas proto-oncogene, GTPase b [K02833]
* bdnf (127516382): brain-derived neurotrophic factor isoform X1 [K04355]
* fgf3 (127516554): fibroblast growth factor 3 [K04358]
* fgf19 (127516555): fibroblast growth factor 19 [K22603]
* fgf4 (127516556): fibroblast growth factor 4 [K04358]
* fgfr1a (127516937): fibroblast growth factor receptor 1-A isoform X1 [K04362; EC 2.7.10.1]
* cacna1db (127516967): voltage-dependent calcium channel L type alpha-1D [K04851]
* mapk14a (127517001): mitogen-activated protein kinase 14A isoform X1 [K04441; EC 2.7.11.24]
* irak1 (127517057): interleukin-1 receptor-associated kinase 1 isoform X1 [K04730; EC 2.7.11.1]
* mapk13 (127517204): mitogen-activated protein kinase 13 isoform X1 [K04441; EC 2.7.11.24]
* nras (127517208): GTPase NRas [K07828]
* elk1 (127517506): ETS domain-containing protein Elk-1 [K04375]
* cacna2d3a (127517678): voltage-dependent calcium channel alpha-2/delta-3 [K04860]
* ikbkb (127517699): inhibitor of nuclear factor kappa-B kinase subunit beta [K07209; EC 2.7.11.10]
* cacna1ea (127517709): voltage-dependent calcium channel R type alpha-1E [K04852]
* cacna1fb (127517750): voltage-dependent calcium channel L type alpha-1F [K04853]
* cacna1sb (127517752): voltage-dependent calcium channel L type alpha-1S [K04857]
* ntrk2a (127517760): neurotrophic tyrosine kinase, receptor, type 2a isoform X1 [K04360; EC 2.7.10.1]
* casp3a (127517789): caspase 3 [K02187; EC 3.4.22.56]
* dusp2 (127517828): dual specificity protein phosphatase 2 [K04459; EC 3.1.3.16, 3.1.3.48]
* cacna1fa (127517829): voltage-dependent calcium channel L type alpha-1F [K04853]
* mknk2b (127517873): MAP kinase-interacting serine/threonine-protein kinase 2b isoform X1 [K04372; EC 2.7.11.1]
* efna5b (127517891): ephrin-A5b isoform X1 [K05462]
* 127517896: MAP kinase-activated protein kinase 2-like [K04443; EC 2.7.11.1]
* fgf17 (127517908): fibroblast growth factor 17 isoform X1 [K04358]
* 127517920: MAP kinase-activated protein kinase 2-like [K04443; EC 2.7.11.1]
* rap1aa (127517991): Ras-related protein Rap-1A [K04353]
* gadd45ga (127518010): growth arrest and DNA-damage-inducible protein [K04402]
* hspa1b (127518011): heat shock 70 kDa protein-like [K03283]
* map3k12 (127518306): mitogen-activated protein kinase kinase kinase 12 [K04423; EC 2.7.11.25]
* map3k20a (127518417): mitogen-activated protein kinase kinase kinase 20 isoform X1 [K04424; EC 2.7.11.25]
* map3k13 (127518616): mitogen-activated protein kinase kinase kinase 13 isoform X1 [K04422; EC 2.7.11.25]
* zmp:0000000936 (127518735): interleukin-1 receptor type 1 isoform X1 [K04386]
* 127518736: interleukin 1 receptor type I [K04386]
* erbb4b (127518750): receptor tyrosine-protein kinase erbB-4 isoform X1 [K05085; EC 2.7.10.1]
* 127518754: mitogen-activated protein kinase kinase kinase 12-like [K04423; EC 2.7.11.25]
* mrasa (127518891): Ras-related protein M-Ras [K07831]
* atf2 (127519043): cyclic AMP-dependent transcription factor ATF-2 isoform X1 [K04450]
* cacnb4a (127519101): voltage-dependent calcium channel beta-4 [K04865]
* tgfbr2l (127519363): TGF-beta receptor type-2 [K04388; EC 2.7.11.30]
* prkacab (127519370): cAMP-dependent protein kinase catalytic subunit alpha [K04345; EC 2.7.11.11]
* cacna2d2b (127519739): voltage-dependent calcium channel alpha-2/delta-2 [K04859]
* map2k2a (127519987): dual specificity mitogen-activated protein kinase kinase 2a [K04369; EC 2.7.12.2]
* fgf18b (127520056): fibroblast growth factor 18b isoform X1 [K04358]
* nf1b (127520127): neurofibromin 1 [K08052]
* il1b (127520202): interleukin-1 beta isoform X1 [K04519]
* rasgrf2a (127520301): Ras-specific guanine nucleotide-releasing factor 2 [K12326]
* arrb2a (127520341): beta-arrestin [K04439]
* 127520426: platelet-derived growth factor subunit A-like isoform X1 [K04359]
* gdnfa (127520494): glial cell line-derived neurotrophic factor [K05452]
* srfa (127520512): serum response factor a isoform X1 [K04378]
* ppp3ccb (127520624): protein phosphatase 3, catalytic subunit, gamma isozyme, b isoform X1 [K04348; EC 3.1.3.16]
* map3k1 (127520635): mitogen-activated protein kinase kinase kinase 1 isoform X1 [K04416; EC 2.7.11.25]
* kitb (127520728): KIT proto-oncogene, receptor tyrosine kinase b isoform X1 [K05091; EC 2.7.10.1]
* fgf22 (127520792): fibroblast growth factor 22 [K04358]
* pak2b (127521069): serine/threonine-protein kinase PAK 2b [K04410; EC 2.7.11.1]
* rasa1b (127521096): Ras GTPase-activating protein 1 [K04352]
* mef2ca (127521130): myocyte enhancer factor 2ca isoform X1 [K04454]
* insrb (127521177): insulin receptor b isoform X1 [K04527; EC 2.7.10.1]
* dusp5 (127521404): dual specificity protein phosphatase 5 [K04459; EC 3.1.3.16, 3.1.3.48]
* pdgfba (127521425): adenylate cyclase, terminal-differentiation specific isoform X1 [K17386]
* mrasb (127521489): Ras-related protein M-Ras [K07831]
* fgfr1b (127521512): fibroblast growth factor receptor 1b isoform X1 [K04362; EC 2.7.10.1]
* hspa8 (127521599): heat shock cognate 71 kDa protein [K03283]
* cacna1sa (127521648): voltage-dependent calcium channel L type alpha-1S [K04857]
* akt2l (127521951): v-akt murine thymoma viral oncogene homolog 2, like [K04456; EC 2.7.11.1]
* rap1ab (127522029): Ras-related protein Rap-1A [K04353]
* elk4 (127522051): ETS domain-containing protein Elk-4 isoform X1 [K04376]
* csf1a (127522054): macrophage colony-stimulating factor 1a isoform X1 [K05453]
* sos1 (127522075): son of sevenless [K03099]
* cacna1ab (127522219): voltage-dependent calcium channel P/Q type alpha-1A [K04344]
* map4k3a (127522232): mitogen-activated protein kinase kinase kinase kinase 3 isoform X1 [K04406; EC 2.7.11.1]
* mapk14b (127522287): mitogen-activated protein kinase 14B isoform X1 [K04441; EC 2.7.11.24]
* vegfd (127522324): vascular endothelial growth factor D isoform X1 [K05449]
* cacna2d3 (127522375): voltage-dependent calcium channel alpha-2/delta-3 [K04860]
* mapkapk2a (127522414): MAP kinase-activated protein kinase 2 [K04443; EC 2.7.11.1]
* prkacba (127522428): protein kinase, cAMP-dependent, catalytic, beta a [K04345; EC 2.7.11.11]
* cacna1da (127522496): voltage-dependent calcium channel L type alpha-1D [K04851]
* raf1b (127522563): RAF proto-oncogene serine/threonine-protein kinase isoform X1 [K04366; EC 2.7.11.1]
* nrtn (127522590): neurturin [K25414]
* gadd45ba (127522598): growth arrest and DNA-damage-inducible protein [K04402]
* mapkapk3 (127522641): MAP kinase-activated protein kinase 3 [K04444; EC 2.7.11.1]
* mknk1 (127522645): MAP kinase-interacting serine/threonine-protein kinase 1 [K04372; EC 2.7.11.1]
* 127522725: ephrin-A2-like isoform X1 [K05462]
* cdc42 (127522841): cell division control protein 42 homolog isoform X1 [K04393]
* dusp7 (127522960): dual specificity protein phosphatase 7 [K04459; EC 3.1.3.16, 3.1.3.48]
* mapta (127523233): microtubule-associated protein tau isoform X1 [K04380]
* map2k4b (127523337): dual specificity mitogen-activated protein kinase kinase 4b isoform X1 [K04430; EC 2.7.12.2]
* map3k8 (127523392): mitogen-activated protein kinase kinase kinase 8 [K04415; EC 2.7.11.25]
* cacna1g (127523400): voltage-dependent calcium channel T type alpha-1G [K04854]
* taok2b (127523437): serine/threonine-protein kinase TAO2 isoform X1 [K04429; EC 2.7.11.1]
* mapk8b (127523601): mitogen-activated protein kinase 8 isoform X1 [K04440; EC 2.7.11.24]
* erbb2 (127523623): receptor tyrosine-protein kinase erbB-2 [K05083; EC 2.7.10.1]
* 127523637: protein phosphatase 1B-like isoform X1 [K04461; EC 3.1.3.16]
* 127523649: protein phosphatase 1B-like isoform X1 [K04461; EC 3.1.3.16]
* mapk7 (127523710): mitogen-activated protein kinase 7 [K04464; EC 2.7.11.24]
* rac3b (127523939): Ras-related C3 botulinum toxin substrate 3 [K07861]
* dusp3a (127523940): dual specificity protein phosphatase 3 [K17614; EC 3.1.3.16, 3.1.3.48]
* ngfrb (127524059): tumor necrosis factor receptor superfamily member 16 [K02583]
* map2k6 (127524204): dual specificity mitogen-activated protein kinase kinase 6 [K04433; EC 2.7.12.2]
* rac1a (127524274): ras-related C3 botulinum toxin substrate 1 [K04392]
* ret (127524401): proto-oncogene tyrosine-protein kinase receptor Ret isoform X1 [K05126; EC 2.7.10.1]
* ppm1aa (127524416): protein phosphatase 1A isoform X1 [K04457; EC 3.1.3.16]
* map3k21 (127524464): mitogen-activated protein kinase kinase kinase 21 [K17534; EC 2.7.11.25]
* 127524547: nuclear factor NF-kappa-B p100 subunit-like isoform X1 [K04469]
* cdc25b (127524651): M-phase inducer phosphatase 2 [K05866; EC 3.1.3.48]
* chuk (127524669): inhibitor of nuclear factor kappa-B kinase subunit alpha [K04467; EC 2.7.11.10]
* map3k9 (127524701): mitogen-activated protein kinase kinase kinase 9 [K04417; EC 2.7.11.25]
* ppm1ba (127524745): protein phosphatase 1B isoform X1 [K04461; EC 3.1.3.16]
* 127524755: mitogen-activated protein kinase 10-like isoform X1 [K04440; EC 2.7.11.24]
* fgfr2 (127524789): fibroblast growth factor receptor 2 isoform X1 [K05093; EC 2.7.10.1]
* rps6ka2 (127524846): LOW QUALITY PROTEIN: ribosomal protein S6 kinase alpha-2 [K04373; EC 2.7.11.1]
* angpt2a (127524847): angiopoietin-2a isoform X1 [K05466]
* ppp3r1a (127524878): calcineurin subunit B type 1 [K06268]
* mapk8a (127524923): mitogen-activated protein kinase 8 isoform X1 [K04440; EC 2.7.11.24]
* srfb (127524932): serum response factor b isoform X1 [K04378]
* sos2 (127525055): son of sevenless [K03099]
* lamtor3 (127525091): ragulator complex protein LAMTOR3 [K04370]
* fgfr3 (127525140): LOW QUALITY PROTEIN: fibroblast growth factor receptor 3 [K05094; EC 2.7.10.1]
* akt3a (127525380): RAC-gamma serine/threonine-protein kinase isoform X1 [K04456; EC 2.7.11.1]
* insra (127525545): insulin receptor a [K04527; EC 2.7.10.1]
* map3k4 (127525563): mitogen-activated protein kinase kinase kinase 4 isoform X1 [K04428; EC 2.7.11.25]
* fgf8a (127525567): fibroblast growth factor 8 isoform X1 [K04358]
* nfkb1 (127525667): nuclear factor NF-kappa-B p105 subunit [K02580]
* rapgef2b (127525669): Rap guanine nucleotide exchange factor 2 [K08018]
* insb (127525708): LOW QUALITY PROTEIN: preproinsulin b [K04526]
* prkcba (127525757): protein kinase C, beta a isoform X2 [K19662; EC 2.7.11.13]

Compounds on the reference map, across all species:
Calcium cation; Diacylglycerol; Lipopolysaccharide; 3',5'-Cyclic AMP; D-myo-Inositol 1,4,5-trisphosphate

Diseases:
* Short-rib thoracic dysplasia (H02157)

Related pathways:
* Phosphatidylinositol signaling system; Cell cycle; p53 signaling pathway; Apoptosis; Wnt signaling pathway
